L-arginine biosynthesis in Brenneria corticis

Class: Amino-acid biosynthesis. Proteins placed by automatic annotation (unreviewed entries).

Sub-pathway: L-ornithine from N(2)-acetyl-L-ornithine (linear)
Step 1 of 1: acetylornithine deacetylase (EC 3.5.1.16). Genes: argE (DDT56_01810, A0A2U1UDI2)
  N(2)-acetyl-L-ornithine + H2O = L-ornithine + acetate [RHEA:15941]

Sub-pathway: N(2)-acetyl-L-ornithine from L-glutamate
Step 1 of 4: amino-acid N-acetyltransferase (EC 2.3.1.1). Genes: argA (DDT56_14370, A0A2U1TX13)
  L-glutamate + acetyl-CoA = N-acetyl-L-glutamate + CoA + H(+) [RHEA:24292]
Step 2 of 4: acetylglutamate kinase (EC 2.7.2.8). Genes: argB (DDT56_01820, A0A2U1UDI3)
  N-acetyl-L-glutamate + ATP = N-acetyl-L-glutamyl 5-phosphate + ADP [RHEA:14629]
Step 3 of 4: N-acetyl-gamma-glutamyl-phosphate reductase (EC 1.2.1.38). Genes: argC (DDT56_01815, A0A2U1UDQ6)
  N-acetyl-L-glutamate 5-semialdehyde + phosphate + NADP(+) = N-acetyl-L-glutamyl 5-phosphate + NADPH + H(+) [RHEA:21588]
Step 4 of 4: acetylornithine transaminase (EC 2.6.1.11); succinyldiaminopimelate transaminase (EC 2.6.1.17). Genes: argD (DDT56_15975, A0A2U1TUH8)
  N(2)-acetyl-L-ornithine + 2-oxoglutarate = N-acetyl-L-glutamate 5-semialdehyde + L-glutamate [RHEA:18049]
  N-succinyl-(2S,6S)-2,6-diaminopimelate + 2-oxoglutarate = (S)-2-succinylamino-6-oxoheptanedioate + L-glutamate [RHEA:11960]

Sub-pathway: carbamoyl phosphate from bicarbonate
Step 1 of 1: carbamoyl-phosphate synthase (glutamine-hydrolyzing) (EC 6.3.5.5). Genes: carA (DDT56_08720, A0A2U1U583)
  hydrogencarbonate + L-glutamine + 2 ATP + H2O = carbamoyl phosphate + L-glutamate + 2 ADP + phosphate + 2 H(+) [RHEA:18633]
  L-glutamine + H2O = L-glutamate + NH4(+) [RHEA:15889]
Step 1 of 1: carbamoyl-phosphate synthase (glutamine-hydrolyzing) (EC 6.3.5.5); carbamoyl-phosphate synthase (ammonia) (EC 6.3.4.16). Genes: carB (DDT56_08725, A0A2U1U575)
  hydrogencarbonate + L-glutamine + 2 ATP + H2O = carbamoyl phosphate + L-glutamate + 2 ADP + phosphate + 2 H(+) [RHEA:18633]
  hydrogencarbonate + NH4(+) + 2 ATP = carbamoyl phosphate + 2 ADP + phosphate + 2 H(+) [RHEA:18029]

Sub-pathway: L-arginine from L-ornithine and carbamoyl phosphate
Step 2 of 3: argininosuccinate synthase (EC 6.3.4.5). Genes: argG (DDT56_01395, A0A2U1UDA8)
  L-citrulline + L-aspartate + ATP = 2-(N(omega)-L-arginino)succinate + AMP + diphosphate + H(+) [RHEA:10932]
Step 3 of 3: argininosuccinate lyase (EC 4.3.2.1). Genes: argH (DDT56_01825, A0A2U1UDT0)
  2-(N(omega)-L-arginino)succinate = fumarate + L-arginine [RHEA:24020]

Not placed at a step:
Other members. Genes: argR (DDT56_06275, A0A2U1U844)
